A KEGG organism pathway
Organism: Rhinolophus ferrumequinum (greater horseshoe bat) (Eukaryotes > Animals > Mammals > Chiroptera)
Genes are placed on KEGG's reference pathway by orthology. The organism may not use every step.

## Interactions and regulation (reference wiring, genes placed by orthology)
  CSNK1E phosphorylates PER2.
  PER2 activates the complex of CSNK1E + PER2.
  The complex of CSNK1E + PER2 changes state to the complex of CSNK1E + PER2.
  The complex of CSNK1E + PER2 changes state to the complex of CSNK1E + PER2.
  The complex of CSNK1E + PER2 inhibits the complex of BMAL1 + CLOCK.
  The complex of BMAL1 + CLOCK induces expression of PER2 and HLF.
  HLF induces expression of CLOCK and BMAL1.
  The complex of LSM12 + ATXN2/ATXN2L indirectly activates PER2.

## Genes
  CLOCK (117022236): circadian locomoter output cycles protein kaput isoform X1 [K02223; EC 2.3.1.48]
  BMAL1 (117029962): aryl hydrocarbon receptor nuclear translocator-like protein 1 [K02296]
  PER2 (117026146): period circadian protein homolog 2 isoform X1 [K02633]
  GSK3B (117033539): glycogen synthase kinase-3 beta isoform X1 [K03083; EC 2.7.11.26]
  CSNK1E (117028606): casein kinase I isoform X1 [K08960; EC 2.7.11.1]
  HLF (117013269): hepatic leukemia factor [K09057]
  ATXN2 (117017308): ataxin-2 [K23625]
  ATXN2L (117019581): ataxin-2 [K23625]
  LSM12 (117013461): protein LSM12 [K23643]

The pathway described above: Circadian rhythm - fly - Rhinolophus ferrumequinum (greater horseshoe bat)
KEGG pathway rfq04711
Class: Organismal Systems > Environmental adaptation

Circadian rhythm is an internal biological clock, which enables to sustain an approximately 24-hour rhythm in the absence of environmental cues. In the fruit fly Drosophila melanogaster, seven genes that contribute to the central clock function are known: period (per), timeless (tim), Clock (Clk), cycle (cyc), vrille (vri), double-time (dbt), and shaggy (sgg). The core of the circadian clock consists of molecular feedback loops where per and tim gene products (PER and TIM proteins) eventually turn off their own transcription. The CLK/CYC heterodimer activates transcription of per and tim genes, while the PER and TIM repressor proteins accumulate in the cytoplasm. After nuclear entry of PER and TIM, transcription is inhibited by direct binding of the PER/TIM heterodimer to the CLK/CYC heterodimer. This shutoff lasts until the PER and TIM proteins are degraded allowing a new round of transcription to occur.
